Glycosylphosphatidylinositol-anchor biosynthesis in Indicator maculatus

Class: Glycolipid biosynthesis. Proteins placed by automatic annotation (unreviewed entries).

Member: phosphatidylinositol N-acetylglucosaminyltransferase (EC 2.4.1.198). Genes: Piga (INDMAC_R12402, A0A7L1G1T6)
  a 1,2-diacyl-sn-glycero-3-phospho-(1D-myo-inositol) + UDP-N-acetyl-alpha-D-glucosamine = a 6-(N-acetyl-alpha-D-glucosaminyl)-1-(1,2-diacyl-sn-glycero-3-phospho)-1D-myo-inositol + UDP + H(+) [RHEA:14789]
Other members. Genes: Pigx (INDMAC_R08784, A0A7L1FZV9), Pigs (INDMAC_R06101, A0A7L1G034), Pigp (INDMAC_R00494, A0A7L1G423), Pigl (INDMAC_R13235, A0A7L1G4L0), Pigv (INDMAC_R05336, A0A7L1G4Q2), Pign (INDMAC_R07962, A0A7L1G765), Pigk (INDMAC_R12558, A0A7L1G792), Pigo (INDMAC_R05180, A0A7L1G7X1), Pigg (INDMAC_R02673, A0A7L1GJL1), Pigf (INDMAC_R14445, A0A7L1GMM2), Pigu (INDMAC_R11400, A0A7L1GNH4), Pigh (INDMAC_R06196, A0A7L1GQR1), Pigw (INDMAC_R03775, A0A7L1GWC8), Pigm (INDMAC_R06970, A0A7L1H1B3), Pigc (INDMAC_R08604, A0A7L1H3B4)
